Nitrate reduction (assimilation) in Chimaeribacter arupi

Class: Nitrogen metabolism. Proteins placed by automatic annotation (unreviewed entries).

Other members. Genes: CYR34_16930 (A0A2N5EJN0), nirD (CYR34_12960, A0A2N5ELV3)
